EMBL GEMs Natranaerobius trueperi DSM 18760: Tyrosine metabolism
Organism: Natranaerobius trueperi DSM 18760
5 reactions.
The model file names no subsystems; reactions are grouped by the subsystem or pathway that their identifiers have in BiGG, VMH, KEGG or MetaCyc, so a group may be only a fragment of its pathway.

reaction | equation | compartment | EC | gene rule | PMID
34HPPOR: 4 Hydroxyphenylpyruvateoxygen oxidoreductase | 3-(4-Hydroxyphenyl)pyruvate + O2 => CO2 + Homogentisate | cytosol | 1.13.11.27 | - | -
HGNTOR: Homogentisateoxygen 1 2 oxidoreductase  decyclizing | O2 + Homogentisate => H+ + 4 Maleylacetoacetate | cytosol | 1.13.11.5 | - | -
MACACI: Maleylacetoacetate isomerase | 4 Maleylacetoacetate => 4 Fumarylacetoacetate | cytosol | 5.2.1.2 | - | -
FUMAC: Fumarylacetoacetase | H2O + 4 Fumarylacetoacetate => Acetoacetate + Fumarate + H+ | cytosol | 3.7.1.2 | - | -
5CM2HMUDI: 5 carboxymethyl 2 hydroxymuconate delta isomerase | 5-Carboxymethyl-2-hydroxymuconate => 5-Carboxy-2-oxohept-3-enedioate | cytosol | 5.3.3.10 | - | -